A KEGG organism pathway
Organism: Echinicola strongylocentroti (Prokaryotes > Bacteria > Bacteroidota > Echinicola)
Projected from a reference pathway through KEGG orthologs, so not all of it need apply to this organism.

## Reactions
L-Asparaginyl-tRNA(Asn) => L-Aspartyl-tRNA(Asn). L-Asparaginyl-tRNA(Asn) + L-Glutamate + Orthophosphate + ADP <=> L-Aspartyl-tRNA(Asn) + L-Glutamine + ATP + H2O (R04212, EC 6.3.5.6). Catalysed by aspartyl-tRNA(Asn)/glutamyl-tRNA(Gln) amidotransferase subunit A: gatA (DN752_04075); aspartyl-tRNA(Asn)/glutamyl-tRNA(Gln) amidotransferase subunit B: gatB (DN752_22010).
Glutaminyl-tRNA => L-Glutamyl-tRNA(Gln). Glutaminyl-tRNA + L-Glutamate + Orthophosphate + ADP <=> L-Glutamyl-tRNA(Gln) + L-Glutamine + ATP + H2O (R03905, EC 6.3.5.7). Catalysed by aspartyl-tRNA(Asn)/glutamyl-tRNA(Gln) amidotransferase subunit A: gatA; aspartyl-tRNA(Asn)/glutamyl-tRNA(Gln) amidotransferase subunit B: gatB.
L-Glutamate => L-Glutamyl-tRNA(Glu). tRNA(Glu) + L-Glutamate + ATP <=> L-Glutamyl-tRNA(Glu) + Diphosphate + AMP (R05578, EC 6.1.1.17). Catalysed by glutamyl-tRNA synthetase: DN752_12850.

## Other genes on the map
DN752_14940: tRNA-Ala [K14218]
DN752_15615: tRNA-Ala [K14218]
DN752_06890: tRNA-Arg [K14219]
DN752_13110: tRNA-Arg [K14219]
DN752_15250: tRNA-Arg [K14219]
DN752_21185: tRNA-Arg [K14219]
DN752_09125: tRNA-Asn [K14220]
DN752_01560: tRNA-Asp [K14221]
DN752_01565: tRNA-Asp [K14221]
DN752_16140: tRNA-Cys [K14222]
DN752_05745: tRNA-Gln [K14223]
DN752_22175: tRNA-Glu [K14224]
DN752_22180: tRNA-Glu [K14224]
DN752_07900: tRNA-Gly [K14225]
DN752_11675: tRNA-Gly [K14225]
DN752_10085: tRNA-His [K14226]
DN752_14935: tRNA-Ile [K14227]
DN752_06295: tRNA-Leu [K14228]
DN752_08285: tRNA-Leu [K14228]
DN752_11670: tRNA-Leu [K14228]
DN752_17675: tRNA-Leu [K14228]
DN752_23810: tRNA-Leu [K14228]
DN752_15240: tRNA-Lys [K14229]
DN752_15255: tRNA-Lys [K14229]
DN752_00400: tRNA-Met [K14230]
DN752_11340: tRNA-Met [K14230]
DN752_19705: tRNA-Met [K14230]
DN752_09980: tRNA-Phe [K14231]
DN752_15245: tRNA-Pro [K14232]
DN752_18900: tRNA-Pro [K14232]
DN752_23770: tRNA-Pro [K14232]
DN752_06950: tRNA-Ser [K14233]
DN752_08400: tRNA-Ser [K14233]
DN752_23775: tRNA-Ser [K14233]
DN752_00315: tRNA-Thr [K14234]
DN752_00325: tRNA-Thr [K14234]
DN752_00335: tRNA-Thr [K14234]
DN752_00340: tRNA-Thr [K14234]
DN752_07895: tRNA-Thr [K14234]
DN752_07885: tRNA-Trp [K14235]
DN752_19655: tRNA-Trp [K14235]
DN752_07905: tRNA-Tyr [K14236]
DN752_08995: tRNA-Val [K14237]
DN752_09000: tRNA-Val [K14237]
DN752_19395: tRNA-Val [K14237]
DN752_16675: Asp-tRNA(Asn)/Glu-tRNA(Gln) amidotransferase GatCAB subunit

The pathway described above: Aminoacyl-tRNA biosynthesis - Echinicola strongylocentroti
KEGG pathway est00970
Class: Genetic Information Processing > Translation
